Organism: Symbiodinium pilosum. Proteins placed by automatic annotation (unreviewed entries).

Sub-pathway: L-glutamate from 2-oxoglutarate and L-glutamine (NAD(+) route)
Step 1 of 1: glutamate synthase (NADH) (EC 1.4.1.14). Genes: SPIL2461_LOCUS17825 (A0A812VUS8)
  2 L-glutamate + NAD(+) = L-glutamine + 2-oxoglutarate + NADH + H(+) [RHEA:13753]

Pathway: L-glutamate biosynthesis via GLT pathway (amino-acid biosynthesis) in Symbiodinium pilosum.
